One subsystem of ecModel_batch_improved (Yeast-Species-GEMs, ec_Zygosaccharomyces_rouxii_GEM), a genome-scale metabolic model of Zygosaccharomyces rouxii: 224 reactions and 100 genes (part 1 of 2).

1. 2-methylcitrate synthase, EC 2.3.3.1
   H2O + oxaloacetate + propionyl-CoA → 2-methylcitrate + CoA + H+  (mitochondrion)
   Genes: C5DXE7_ZYGRC

2. 4-hydroxy-L-threonine synthase, EC 4.2.3.1
   4-(phosphonooxy)-L-threonine + H2O → 4-hydroxy-L-threonine + phosphate  (cytoplasm)
   Genes: C5DVQ5_ZYGRC

3. cysteine synthase, EC 2.5.1.47, 2.5.1.49
   hydrogen sulfide + O-acetyl-L-serine → acetate + H+ + L-cysteine  (cytoplasm)
   Genes: C5E1M5_ZYGRC

4. cystathionine gamma-synthase, EC 2.5.1.48
   L-cysteine + O-acetyl-L-homoserine → acetate + H+ + L-cystathionine  (cytoplasm)
   Genes: C5DRG8_ZYGRC

5. cystathionine b-lyase, EC 4.4.1.8
   H2O + L-cystathionine → ammonium + L-homocysteine + pyruvate  (cytoplasm)
   Genes: ZYRO0G19184g

6. 5-methyltetrahydropteroyltriglutamate-homocysteine S-methyltransferase, EC 2.1.1.14
   5-methyltetrahydropteroyltri-L-glutamic acid + L-homocysteine → L-methionine + tetrahydropteroyltri-L-glutamic acid  (cytoplasm)
   Genes: C5DQU3_ZYGRC

7. methionine adenosyltransferase (No1)
   ATP + H2O + L-methionine + 7.21501e-10 prot_C5DZ08 → diphosphate + phosphate + S-adenosyl-L-methionine  (cytoplasm)
   Genes: C5DZ08_ZYGRC

8. methionine synthase, EC 2.1.1.14
   5-methyltetrahydrofolate + L-homocysteine → H+ + L-methionine + THF  (cytoplasm)
   Genes: C5DQU3_ZYGRC

9. glycine hydroxymethyltransferase (arm)
   L-serine + THF → pmet_r_0502  (cytoplasm)
   Genes: C5DRK3_ZYGRC or C5DX90_ZYGRC

10. glycine hydroxymethyltransferase (No1)
   pmet_r_0502 + 1.8519e-05 prot_C5DRK3 → 5,10-methylenetetrahydrofolate + H2O + L-glycine  (cytoplasm)
   Genes: C5DRK3_ZYGRC

11. glycine hydroxymethyltransferase (reversible) (arm)
   5,10-methylenetetrahydrofolate + H2O + L-glycine → pmet_r_0502_REV  (cytoplasm)
   Genes: C5DRK3_ZYGRC or C5DX90_ZYGRC

12. glycine hydroxymethyltransferase (reversible) (No1)
   1.7581e-05 prot_C5DRK3 + pmet_r_0502_REV → L-serine + THF  (cytoplasm)
   Genes: C5DRK3_ZYGRC

13. L-serine deaminase, EC 4.3.1.17, 4.3.1.19
   L-serine → ammonium + pyruvate  (cytoplasm)
   Genes: C5DZ64_ZYGRC or ZYRO0F15774g

14. pyruvate carboxylase (No1)
   ATP + bicarbonate + pyruvate + 4.6296e-06 prot_C5DT23 → ADP + H+ + oxaloacetate + phosphate  (cytoplasm)
   Genes: ZYRO0C04818g

15. aspartate transaminase (reversible) (arm)
   L-glutamate + oxaloacetate → pmet_r_0216_REV  (cytoplasm)
   Genes: C5DRL3_ZYGRC or C5DZC7_ZYGRC

16. aspartate transaminase (reversible) (No1)
   4.8393e-07 prot_C5DRL3 + pmet_r_0216_REV → 2-oxoglutarate + L-aspartate  (cytoplasm)
   Genes: C5DRL3_ZYGRC

17. glutamate synthase (NADH2), EC 1.4.1.14
   2-oxoglutarate + H+ + L-glutamine + NADH → 2 L-glutamate + NAD  (cytoplasm)
   Genes: C5DQS4_ZYGRC

18. 2-aminoadipate transaminase, EC 2.6.1.39, 2.6.1.57, 2.6.1.7
   2-oxoadipic acid + L-glutamate → 2-oxoglutarate + L-2-aminoadipate  (cytoplasm)
   Genes: ZYRO0B11088g or C5DT73_ZYGRC or C5E1F8_ZYGRC

19. phenylalanine transaminase, EC 2.6.1.39, 2.6.1.57
   2-oxoglutarate + L-phenylalanine → keto-phenylpyruvate + L-glutamate  (cytoplasm)
   Genes: C5DT73_ZYGRC

20. phenylalanine transaminase (reversible), EC 2.6.1.39, 2.6.1.57
   keto-phenylpyruvate + L-glutamate → 2-oxoglutarate + L-phenylalanine  (cytoplasm)
   Genes: C5DT73_ZYGRC

21. tryptophan transaminase, EC 2.6.1.39, 2.6.1.57
   2-oxoglutarate + L-tryptophan → indole-3-pyruvate + L-glutamate  (cytoplasm)
   Genes: C5DT73_ZYGRC

22. glutamate 5-kinase, EC 2.7.2.11
   ATP + L-glutamate → ADP + L-gamma-glutamyl phosphate  (cytoplasm)
   Genes: C5DU45_ZYGRC

23. glutamate-5-semialdehyde dehydrogenase, EC 1.2.1.41
   H+ + L-gamma-glutamyl phosphate + NADPH → L-glutamic 5-semialdehyde + NADP(+) + phosphate  (cytoplasm)
   Genes: C5DVA5_ZYGRC

24. isocitrate dehydrogenase (NADP) (arm)
   isocitrate + NADP(+) → pmet_r_0659  (cytoplasm)
   Genes: ZYRO0E05016g or C5DRZ2_ZYGRC

25. isocitrate dehydrogenase (NADP) (No1)
   pmet_r_0659 + 4.7646e-06 prot_C5E4D4 → 2-oxoglutarate + CO2 + NADPH  (cytoplasm)
   Genes: ZYRO0E05016g

26. 2-aminoadipate transaminase (reversible), EC 2.6.1.39, 2.6.1.57, 2.6.1.7
   2-oxoglutarate + L-2-aminoadipate → 2-oxoadipic acid + L-glutamate  (cytoplasm)
   Genes: ZYRO0B11088g or C5DT73_ZYGRC or C5E1F8_ZYGRC

27. histidinol-phosphate transaminase, EC 2.6.1.9
   3-(imidazol-4-yl)-2-oxopropyl dihydrogen phosphate + L-glutamate → 2-oxoglutarate + L-histidinol phosphate  (cytoplasm)
   Genes: C5DPA3_ZYGRC

28. tyrosine transaminase (reversible), EC 2.6.1.39, 2.6.1.57
   2-oxoglutarate + L-tyrosine → 3-(4-hydroxyphenyl)pyruvate + L-glutamate  (cytoplasm)
   Genes: C5DT73_ZYGRC

29. tyrosine transaminase, EC 2.6.1.39, 2.6.1.57
   3-(4-hydroxyphenyl)pyruvate + L-glutamate → 2-oxoglutarate + L-tyrosine  (cytoplasm)
   Genes: C5DT73_ZYGRC

30. aspartate transaminase (arm)
   2-oxoglutarate + L-aspartate → pmet_r_0216  (cytoplasm)
   Genes: C5DRL3_ZYGRC or C5DZC7_ZYGRC

31. aspartate transaminase (No1)
   pmet_r_0216 + 8.6266e-07 prot_C5DRL3 → L-glutamate + oxaloacetate  (cytoplasm)
   Genes: C5DRL3_ZYGRC

32. saccharopine dehydrogenase (NADP, L-glutamate forming), EC 1.5.1.10
   H+ + L-allysine + L-glutamate + NADPH → H2O + L-saccharopine + NADP(+)  (cytoplasm)
   Genes: C5DWU2_ZYGRC

33. saccharopine dehydrogenase (NAD, L-lysine forming) (No1)
   H2O + L-saccharopine + NAD + 1.4775e-05 prot_C5DUQ8 → 2-oxoglutarate + H+ + L-lysine + NADH  (cytoplasm)
   Genes: C5DUQ8_ZYGRC

34. isoleucine transaminase (No1)
   2-oxoglutarate + L-isoleucine + 2.584e-07 prot_C5E1Q1 → (S)-3-methyl-2-oxopentanoate + L-glutamate  (cytoplasm)
   Genes: C5E1Q1_ZYGRC

35. isoleucine transaminase (reversible) (No1)
   (S)-3-methyl-2-oxopentanoate + L-glutamate + 2.584e-07 prot_C5E1Q1 → 2-oxoglutarate + L-isoleucine  (cytoplasm)
   Genes: C5E1Q1_ZYGRC

36. L-erythro-4-hydroxyglutamate:2-oxoglutarate aminotransferase (No1)
   2-oxoglutarate + erythro-4-hydroxy-L-glutamic acid + 8.6266e-07 prot_C5DRL3 → 4-hydroxy-2-oxoglutarate + L-glutamate  (cytoplasm)
   Genes: C5DRL3_ZYGRC

37. glutamine synthetase (No1)
   ammonium + ATP + L-glutamate + 3.9124e-05 prot_C5E113 → ADP + H+ + L-glutamine + phosphate  (cytoplasm)
   Genes: C5E113_ZYGRC

38. anthranilate synthase, EC 4.1.3.27
   chorismate + L-glutamine → anthranilate + H+ + L-glutamate + pyruvate  (cytoplasm)
   Genes: C5DQU0_ZYGRC and C5DZ89_ZYGRC

39. anthranilate phosphoribosyltransferase, EC 2.4.2.18
   anthranilate + PRPP → diphosphate + N-(5-phospho-beta-D-ribosyl)anthranilate  (cytoplasm)
   Genes: C5DY18_ZYGRC

40. phosphoribosylanthranilate isomerase, EC 5.3.1.24
   N-(5-phospho-beta-D-ribosyl)anthranilate → 1-(2-carboxyphenylamino)-1-deoxy-D-ribulose 5-phosphate  (cytoplasm)
   Genes: C5DPN7_ZYGRC

41. indole-3-glycerol-phosphate synthase, EC 4.1.1.48, 4.1.3.27
   1-(2-carboxyphenylamino)-1-deoxy-D-ribulose 5-phosphate + H+ → 1-C-(indol-3-yl)glycerol 3-phosphate + CO2 + H2O  (cytoplasm)
   Genes: C5DZ89_ZYGRC

42. tryptophan synthase (indoleglycerol phosphate) (No1)
   1-C-(indol-3-yl)glycerol 3-phosphate + L-serine + 0.012456 prot_C5E048 → glyceraldehyde 3-phosphate + H2O + L-tryptophan  (cytoplasm)
   Genes: C5E048_ZYGRC

43. transketolase 1 (reversible), EC 2.2.1.1
   glyceraldehyde 3-phosphate + sedoheptulose 7-phosphate → D-xylulose 5-phosphate + ribose-5-phosphate  (cytoplasm)
   Genes: ZYRO0C16632g

44. transketolase 1, EC 2.2.1.1
   D-xylulose 5-phosphate + ribose-5-phosphate → glyceraldehyde 3-phosphate + sedoheptulose 7-phosphate  (cytoplasm)
   Genes: ZYRO0C16632g

45. transketolase 2 (reversible), EC 2.2.1.1
   D-fructose 6-phosphate + glyceraldehyde 3-phosphate → D-erythrose 4-phosphate + D-xylulose 5-phosphate  (cytoplasm)
   Genes: ZYRO0C16632g

46. transketolase 2, EC 2.2.1.1
   D-erythrose 4-phosphate + D-xylulose 5-phosphate → D-fructose 6-phosphate + glyceraldehyde 3-phosphate  (cytoplasm)
   Genes: ZYRO0C16632g

47. phosphofructokinase (arm)
   ATP + D-fructose 6-phosphate → pmet_r_0886  (cytoplasm)
   Genes: C5DRF9_ZYGRC or C5DVS9_ZYGRC

48. phosphofructokinase (No1)
   pmet_r_0886 + 7.7809e-07 prot_C5DRF9 → ADP + D-fructose 1,6-bisphosphate + H+  (cytoplasm)
   Genes: C5DRF9_ZYGRC

49. fructose-bisphosphate aldolase (No1)
   D-fructose 1,6-bisphosphate + 4.3066e-06 prot_C5E4J1 → dihydroxyacetone phosphate + glyceraldehyde 3-phosphate  (cytoplasm)
   Genes: C5E4J1_ZYGRC

50. triose-phosphate isomerase (No1)
   dihydroxyacetone phosphate + 5.5556e-07 prot_C5E0G0 → glyceraldehyde 3-phosphate  (cytoplasm)
   Genes: C5E0G0_ZYGRC

51. glyceraldehyde-3-phosphate dehydrogenase (No1)
   glyceraldehyde 3-phosphate + NAD + phosphate + 9.5785e-06 prot_C5E0E4 → 1,3-bisphospho-D-glycerate + H+ + NADH  (cytoplasm)
   Genes: C5E0E4_ZYGRC

52. diphosphoglyceromutase (No1)
   1,3-bisphospho-D-glycerate + 5.2411e-07 prot_C5DTS1 → 2,3-bisphospho-D-glyceric acid + H+  (cytoplasm)
   Genes: C5DTS1_ZYGRC

53. diphosphoglyceromutase (reversible) (No1)
   2,3-bisphospho-D-glyceric acid + H+ + 5.2411e-07 prot_C5DTS1 → 1,3-bisphospho-D-glycerate  (cytoplasm)
   Genes: C5DTS1_ZYGRC

54. phosphoglycerate kinase (No1)
   1,3-bisphospho-D-glycerate + ADP + 2.8842e-07 prot_C5E496 → 3-phosphonato-D-glycerate(3-) + ATP  (cytoplasm)
   Genes: C5E496_ZYGRC

55. phosphoglycerate dehydrogenase (No1)
   3-phosphonato-D-glycerate(3-) + NAD + 2.3304e-08 prot_C5DTI9 → 3-phospho-hydroxypyruvate + H+ + NADH  (cytoplasm)
   Genes: C5DTI9_ZYGRC

56. phosphoserine transaminase (No1)
   3-phospho-hydroxypyruvate + L-glutamate + 1.225e-05 prot_C5DWG5 → 2-oxoglutarate + 3-phospho-serine  (cytoplasm)
   Genes: C5DWG5_ZYGRC

57. leucine transaminase (No1)
   2-oxoglutarate + L-leucine + 3.0933e-07 prot_C5E1Q1 → 4-methyl-2-oxopentanoate + L-glutamate  (cytoplasm)
   Genes: C5E1Q1_ZYGRC

58. leucine transaminase (reversible) (No1)
   4-methyl-2-oxopentanoate + L-glutamate + 2.584e-07 prot_C5E1Q1 → 2-oxoglutarate + L-leucine  (cytoplasm)
   Genes: C5E1Q1_ZYGRC

59. valine transaminase (No1)
   2-oxoglutarate + L-valine + 2.2474e-07 prot_C5E1Q1 → 3-methyl-2-oxobutanoate + L-glutamate  (cytoplasm)
   Genes: C5E1Q1_ZYGRC

60. 2-isopropylmalate synthase, EC 2.3.3.13
   3-methyl-2-oxobutanoate + acetyl-CoA + H2O → 2-isopropylmalate + CoA + H+  (cytoplasm)
   Genes: C5DRM6_ZYGRC or ZYRO0C05324g

61. 2-isopropylmalate hydratase (reversible) (No1)
   2-isopropylmalate + 2.9965e-05 prot_C5E063 → 2-isopropylmaleic acid + H2O  (cytoplasm)
   Genes: C5E063_ZYGRC

62. 2-isopropylmalate hydratase (No1)
   2-isopropylmaleic acid + H2O + 2.9965e-05 prot_C5E063 → 2-isopropylmalate  (cytoplasm)
   Genes: C5E063_ZYGRC

63. 3-isopropylmalate dehydratase (reversible) (No1)
   2-isopropylmaleic acid + H2O + 2.9965e-05 prot_C5E063 → (2R,3S)-3-isopropylmalate  (cytoplasm)
   Genes: C5E063_ZYGRC

64. 3-isopropylmalate dehydratase (No1)
   (2R,3S)-3-isopropylmalate + 2.9965e-05 prot_C5E063 → 2-isopropylmaleic acid + H2O  (cytoplasm)
   Genes: C5E063_ZYGRC

65. 3-isopropylmalate dehydrogenase (No1)
   (2R,3S)-3-isopropylmalate + NAD + 3.0694e-05 prot_Q96WI0 → (2S)-2-isopropyl-3-oxosuccinate + H+ + NADH  (cytoplasm)
   Genes: LEU3

66. 2-oxo-4-methyl-3-carboxypentanoate decarboxylation (No1)
   (2S)-2-isopropyl-3-oxosuccinate + H+ + 2.2474e-07 prot_C5E1Q1 → 4-methyl-2-oxopentanoate + CO2  (cytoplasm)
   Genes: C5E1Q1_ZYGRC

67. valine transaminase (reversible) (No1)
   3-methyl-2-oxobutanoate + L-glutamate + 2.584e-07 prot_C5E1Q1 → 2-oxoglutarate + L-valine  (cytoplasm)
   Genes: C5E1Q1_ZYGRC

68. phosphoserine phosphatase (L-serine), EC 3.1.3.3
   3-phospho-serine + H2O → L-serine + phosphate  (cytoplasm)
   Genes: C5DX25_ZYGRC

69. cystathionine beta-synthase (No1)
   L-homocysteine + L-serine + 1.292e-05 prot_C5DZT7 → H2O + L-cystathionine  (cytoplasm)
   Genes: C5DZT7_ZYGRC

70. cystathionine g-lyase, EC 4.4.1.1
   H2O + L-cystathionine → 2-oxobutanoate + ammonium + L-cysteine  (cytoplasm)
   Genes: C5DVD2_ZYGRC

71. O-succinylhomoserine lyase (L-cysteine), EC 4.4.1.1
   L-cysteine + O-succinyl-L-homoserine → H+ + L-cystathionine + succinate  (cytoplasm)
   Genes: C5DRG8_ZYGRC or C5DVD2_ZYGRC

72. O-succinylhomoserine lyase (L-cysteine) (reversible), EC 4.4.1.1
   H+ + L-cystathionine + succinate → L-cysteine + O-succinyl-L-homoserine  (cytoplasm)
   Genes: C5DRG8_ZYGRC or C5DVD2_ZYGRC

73. phosphoglycerate mutase (arm)
   3-phosphonato-D-glycerate(3-) → pmet_r_0893  (cytoplasm)
   Genes: ZYRO0A05896g or C5DTS1_ZYGRC

74. phosphoglycerate mutase (No1)
   pmet_r_0893 + 5.2411e-07 prot_C5DPT2 → 2-phospho-D-glyceric acid  (cytoplasm)
   Genes: ZYRO0A05896g

75. enolase, EC 4.2.1.11
   2-phospho-D-glyceric acid → H2O + phosphoenolpyruvate  (cytoplasm)
   Genes: C5DTW4_ZYGRC

76. enolase (reversible), EC 4.2.1.11
   H2O + phosphoenolpyruvate → 2-phospho-D-glyceric acid  (cytoplasm)
   Genes: C5DTW4_ZYGRC

77. phosphoglycerate mutase (reversible) (arm)
   2-phospho-D-glyceric acid → pmet_r_0893_REV  (cytoplasm)
   Genes: ZYRO0A05896g or C5DTS1_ZYGRC

78. phosphoglycerate mutase (reversible) (No1)
   5.2411e-07 prot_C5DPT2 + pmet_r_0893_REV → 3-phosphonato-D-glycerate(3-)  (cytoplasm)
   Genes: ZYRO0A05896g

79. phosphoglycerate kinase (reversible) (No1)
   3-phosphonato-D-glycerate(3-) + ATP + 7.8468e-07 prot_C5E496 → 1,3-bisphospho-D-glycerate + ADP  (cytoplasm)
   Genes: C5E496_ZYGRC

80. glyceraldehyde-3-phosphate dehydrogenase (reversible) (No1)
   1,3-bisphospho-D-glycerate + H+ + NADH + 3.7742e-06 prot_C5E0E4 → glyceraldehyde 3-phosphate + NAD + phosphate  (cytoplasm)
   Genes: C5E0E4_ZYGRC

81. transaldolase (No1)
   glyceraldehyde 3-phosphate + sedoheptulose 7-phosphate + 1.213e-05 prot_C5DNZ5 → D-erythrose 4-phosphate + D-fructose 6-phosphate  (cytoplasm)
   Genes: ZYRO0A12914g

82. 3-deoxy-D-arabino-heptulosonate 7-phosphate synthetase (No1)
   D-erythrose 4-phosphate + H2O + phosphoenolpyruvate + 2.3742e-05 prot_C5DX11 → 7-phospho-2-dehydro-3-deoxy-D-arabino-heptonic acid + phosphate  (cytoplasm)
   Genes: C5DX11_ZYGRC

83. 3-dehydroquinate synthase (No1)
   7-phospho-2-dehydro-3-deoxy-D-arabino-heptonic acid + 2.2222e-06 prot_C5DVG6 → 3-dehydroquinate + phosphate  (cytoplasm)
   Genes: ARO1

84. 3-dehydroquinate dehydratase (No1)
   3-dehydroquinate + 2.2222e-06 prot_C5DVG6 → 3-dehydroshikimate + H2O  (cytoplasm)
   Genes: ARO1

85. shikimate dehydrogenase (No1)
   3-dehydroshikimate + H+ + NADPH + 2.898e-06 prot_C5DVG6 → NADP(+) + shikimate  (cytoplasm)
   Genes: ARO1

86. shikimate kinase (No1)
   ATP + shikimate + 0.00018519 prot_C5DVG6 → 3-phosphoshikimic acid + ADP + H+  (cytoplasm)
   Genes: ARO1

87. 3-phosphoshikimate 1-carboxyvinyltransferase (No1)
   3-phosphoshikimic acid + phosphoenolpyruvate + 8.2672e-06 prot_C5DVG6 → 5-O-(1-carboxyvinyl)-3-phosphoshikimic acid + phosphate  (cytoplasm)
   Genes: ARO1

88. chorismate synthase (No1)
   5-O-(1-carboxyvinyl)-3-phosphoshikimic acid + 0.00031928 prot_C5DPE2 → chorismate + phosphate  (cytoplasm)
   Genes: C5DPE2_ZYGRC

89. chorismate mutase (No1)
   chorismate + 7.6947e-07 prot_C5DUE5 → prephenate  (cytoplasm)
   Genes: C5DUE5_ZYGRC

90. prephenate dehydratase, EC 4.2.1.51
   H+ + prephenate → CO2 + H2O + keto-phenylpyruvate  (cytoplasm)
   Genes: C5DSU3_ZYGRC

91. sedoheptulose 1,7-bisphosphate D-glyceraldehyde-3-phosphate-lyase (reversible) (No1)
   D-erythrose 4-phosphate + dihydroxyacetone phosphate + 0.13889 prot_C5E4J1 → sedoheptulose 1,7-bisphosphate  (cytoplasm)
   Genes: C5E4J1_ZYGRC

92. sedoheptulose bisphosphatase, EC 3.1.3.37
   sedoheptulose 1,7-bisphosphate → phosphate + sedoheptulose 7-phosphate  (cytoplasm)
   Genes: C5DV40_ZYGRC

93. phosphofructokinase (s7p) (arm)
   ATP + sedoheptulose 7-phosphate → pmet_r_0887  (cytoplasm)
   Genes: C5DRF9_ZYGRC or C5DVS9_ZYGRC

94. phosphofructokinase (s7p) (No1)
   7.7809e-07 prot_C5DRF9 + pmet_r_0887 → ADP + H+ + sedoheptulose 1,7-bisphosphate  (cytoplasm)
   Genes: C5DRF9_ZYGRC

95. sedoheptulose 1,7-bisphosphate D-glyceraldehyde-3-phosphate-lyase (No1)
   sedoheptulose 1,7-bisphosphate + 0.092593 prot_C5E4J1 → D-erythrose 4-phosphate + dihydroxyacetone phosphate  (cytoplasm)
   Genes: C5E4J1_ZYGRC

96. transaldolase (reversible) (No1)
   D-erythrose 4-phosphate + D-fructose 6-phosphate + 1.213e-05 prot_C5DNZ5 → glyceraldehyde 3-phosphate + sedoheptulose 7-phosphate  (cytoplasm)
   Genes: ZYRO0A12914g

97. fructose-bisphosphate aldolase (reversible) (No1)
   dihydroxyacetone phosphate + glyceraldehyde 3-phosphate + 0.13889 prot_C5E4J1 → D-fructose 1,6-bisphosphate  (cytoplasm)
   Genes: C5E4J1_ZYGRC

98. triose-phosphate isomerase (reversible) (No1)
   glyceraldehyde 3-phosphate + 1.6633e-08 prot_C5E0G0 → dihydroxyacetone phosphate  (cytoplasm)
   Genes: C5E0G0_ZYGRC

99. D-fructose 1-phosphate D-glyceraldehyde-3-phosphate-lyase (reversible) (No1)
   D-glyceraldehyde + dihydroxyacetone phosphate + 0.13889 prot_C5E4J1 → D-fructose 1-phosphate  (cytoplasm)
   Genes: C5E4J1_ZYGRC

100. D-fructose 1-phosphate D-glyceraldehyde-3-phosphate-lyase (No1)
   D-fructose 1-phosphate + 4.5687e-05 prot_C5E4J1 → D-glyceraldehyde + dihydroxyacetone phosphate  (cytoplasm)
   Genes: C5E4J1_ZYGRC

101. phosphofructokinase (s7p) (No2)
   7.7809e-07 prot_C5DVS9 + pmet_r_0887 → ADP + H+ + sedoheptulose 1,7-bisphosphate  (cytoplasm)
   Genes: C5DVS9_ZYGRC

102. phosphoglycerate mutase (reversible) (No2)
   5.2411e-07 prot_C5DTS1 + pmet_r_0893_REV → 3-phosphonato-D-glycerate(3-)  (cytoplasm)
   Genes: C5DTS1_ZYGRC

103. pyruvate kinase (No1)
   ADP + H+ + phosphoenolpyruvate + 1.1973e-06 prot_C5DV84 → ATP + pyruvate  (cytoplasm)
   Genes: C5DV84_ZYGRC

104. phosphoglycerate mutase (No2)
   5.2411e-07 prot_C5DTS1 + pmet_r_0893 → 2-phospho-D-glyceric acid  (cytoplasm)
   Genes: C5DTS1_ZYGRC

105. phosphofructokinase (No2)
   pmet_r_0886 + 7.7809e-07 prot_C5DVS9 → ADP + D-fructose 1,6-bisphosphate + H+  (cytoplasm)
   Genes: C5DVS9_ZYGRC

106. ribulose 5-phosphate 3-epimerase (reversible) (No1)
   D-xylulose 5-phosphate + 2.1368e-07 prot_C5DV34 → D-ribulose 5-phosphate  (cytoplasm)
   Genes: C5DV34_ZYGRC

107. ribose-5-phosphate isomerase, EC 5.3.1.6
   D-ribulose 5-phosphate → ribose-5-phosphate  (cytoplasm)
   Genes: C5E421_ZYGRC

108. phosphoribosylpyrophosphate synthetase, EC 2.7.6.1
   ATP + ribose-5-phosphate → AMP + H+ + PRPP  (cytoplasm)
   Genes: (C5DS15_ZYGRC and ZYRO0B03322g) or (C5DS15_ZYGRC and C5DQQ9_ZYGRC) or (ZYRO0B03322g and C5DR16_ZYGRC)

109. ATP phosphoribosyltransferase, EC 2.4.2.17
   ATP + PRPP → 5-phosphoribosyl-ATP + diphosphate  (cytoplasm)
   Genes: C5DWQ6_ZYGRC

110. phosphoribosyl-ATP pyrophosphatase, EC 1.1.1.23, 3.5.4.19, 3.6.1.31
   5-phosphoribosyl-ATP + H2O → 1-(5-phosphoribosyl)-5'-AMP + diphosphate + H+  (cytoplasm)
   Genes: C5DZ22_ZYGRC

111. phosphoribosyl-AMP cyclohydrolase, EC 1.1.1.23, 3.5.4.19, 3.6.1.31
   1-(5-phosphoribosyl)-5'-AMP + H2O → 1-(5-phospho-D-ribosyl)-5-[(5-phospho-D-ribosylamino)methylideneamino]imidazole-4-carboxamide  (cytoplasm)
   Genes: C5DZ22_ZYGRC

112. 1-(5-phosphoribosyl)-5-[(5-phosphoribosylamino)methylideneamino)imidazole-4-carboxamide isomerase (No1)
   1-(5-phospho-D-ribosyl)-5-[(5-phospho-D-ribosylamino)methylideneamino]imidazole-4-carboxamide + 8.6806e-06 prot_C5DWL4 → 5-[(5-phospho-1-deoxy-D-ribulos-1-ylamino)methylideneamino]-1-(5-phospho-D-ribosyl)imidazole-4-carboxamide  (cytoplasm)
   Genes: C5DWL4_ZYGRC

113. Imidazole-glycerol-3-phosphate synthase (No1)
   5-[(5-phospho-1-deoxy-D-ribulos-1-ylamino)methylideneamino]-1-(5-phospho-D-ribosyl)imidazole-4-carboxamide + L-glutamine + 2.3742e-05 prot_C5E1L8 → AICAR + D-erythro-1-(imidazol-4-yl)glycerol 3-phosphate + H+ + L-glutamate  (cytoplasm)
   Genes: C5E1L8_ZYGRC

114. imidazoleglycerol-phosphate dehydratase (No1)
   D-erythro-1-(imidazol-4-yl)glycerol 3-phosphate + 0.00010753 prot_Q9UVE1 → 3-(imidazol-4-yl)-2-oxopropyl dihydrogen phosphate + H2O  (cytoplasm)
   Genes: HIS7

115. ribose-5-phosphate isomerase (reversible), EC 5.3.1.6
   ribose-5-phosphate → D-ribulose 5-phosphate  (cytoplasm)
   Genes: C5E421_ZYGRC

Subsystem: Biosynthesis of amino acids